# Xylene degradation - Natrinema zhouii
KEGG pathway nay00622
Organism: Natrinema zhouii (Prokaryotes > Archaea > Methanobacteriota > Natrinema)
The steps and any description are KEGG's general ones. This genome's genes are matched to them by orthology.
Class: Metabolism > Xenobiotics biodegradation and metabolism

Reactions:
- 2-Hydroxy-2,4-pentadienoate => 4-Hydroxy-2-oxopentanoate. 2-Hydroxy-2,4-pentadienoate + H2O <=> 4-Hydroxy-2-oxopentanoate (R02601, EC 4.2.1.80). Catalysed by 2-oxopent-4-enoate/cis-2-oxohex-4-enoate hydratase: HYG81_22605.
- 4-Methylcatechol => 2-Hydroxy-5-methyl-cis,cis-muconic semialdehyde. 4-Methylcatechol + Oxygen <=> 2-Hydroxy-5-methyl-cis,cis-muconic semialdehyde (R05295, EC 1.13.11.2). Catalysed by catechol 2,3-dioxygenase: HYG81_07825, HYG81_24460.
- 2-Hydroxy-cis-hex-2,4-dienoate => 4-Hydroxy-2-oxohexanoic acid. 2-Hydroxy-cis-hex-2,4-dienoate + H2O <=> 4-Hydroxy-2-oxohexanoic acid (R05864, EC 4.2.1.132). Catalysed by 2-oxopent-4-enoate/cis-2-oxohex-4-enoate hydratase: HYG81_22605.
- 2,3-Dihydroxytoluene => 2-Hydroxy-6-keto-2,4-heptadienoate. 2,3-Dihydroxytoluene + Oxygen <=> 2-Hydroxy-6-keto-2,4-heptadienoate (R04089, EC 1.13.11.2). Catalysed by catechol 2,3-dioxygenase: HYG81_07825, HYG81_24460.
